# Nicotinate and nicotinamide metabolism - Pelosinus sp. UFO1
KEGG pathway puf00760
Organism: Pelosinus sp. UFO1 (Prokaryotes > Bacteria > other Bacillota > Pelosinus)
Derived from the reference map by orthology, which does not show that the pathway is active here.
Class: Metabolism > Metabolism of cofactors and vitamins

## NAD biosynthesis, aspartate => quinolinate => NAD (module M00115, complete in this genome)
Step 1: L-Aspartate => Iminoaspartate. L-Aspartate + Oxygen <=> Iminoaspartate + Hydrogen peroxide (R00481, EC 1.4.3.16). Catalysed by L-aspartate oxidase: UFO1_0244.
Step 2: Iminoaspartate => Quinolinate. Quinolinate + 2 H2O + Orthophosphate <=> Iminoaspartate + Glycerone phosphate (R04292, EC 2.5.1.72). Catalysed by quinolinate synthase: UFO1_0243.
Step 3: Quinolinate => Nicotinate D-ribonucleotide. Nicotinate D-ribonucleotide + Diphosphate + CO2 <=> Quinolinate + 5-Phospho-alpha-D-ribose 1-diphosphate (R03348, EC 2.4.2.19). Catalysed by nicotinate-nucleotide pyrophosphorylase (carboxylating): UFO1_0245.
Step 4: Nicotinate D-ribonucleotide <=> Deamino-NAD+. ATP + Nicotinate D-ribonucleotide <=> Diphosphate + Deamino-NAD+ (R03005, EC 2.7.7.18). Catalysed by nicotinate-nucleotide adenylyltransferase: UFO1_2899.
Step 5: Deamino-NAD+ => NAD+. ATP + Deamino-NAD+ + L-Glutamine + H2O <=> AMP + Diphosphate + NAD+ + L-Glutamate (R00257, EC 6.3.5.1). Catalysed by NAD+ synthase (glutamine-hydrolysing): UFO1_2626.

## Further reactions
  Nicotinate D-ribonucleotide <=> Nicotinate. Nicotinate D-ribonucleotide + Diphosphate + ADP + Orthophosphate <=> Nicotinate + 5-Phospho-alpha-D-ribose 1-diphosphate + ATP + H2O + H+ (R01724, EC 6.3.4.21). Catalysed by nicotinate phosphoribosyltransferase: UFO1_2745.
  Nicotinate D-ribonucleotide => Nicotinate D-ribonucleoside. Nicotinate D-ribonucleotide + H2O <=> Nicotinate D-ribonucleoside + Orthophosphate (R03346, EC 3.1.3.5). Catalysed by 5'-nucleotidase: UFO1_3592; 5'/3'-nucleotidase: UFO1_2357.
  Nicotinate D-ribonucleoside <=> Nicotinate. Nicotinate D-ribonucleoside + Orthophosphate <=> Nicotinate + alpha-D-Ribose 1-phosphate + H+ (R02295, EC 2.4.2.1). Catalysed by purine-nucleoside phosphorylase: UFO1_1342; purine-nucleoside phosphorylase: UFO1_1301.
  Deamino-NAD+ => Nicotinate D-ribonucleotide. Deamino-NAD+ + H2O <=> AMP + Nicotinate D-ribonucleotide (R03004, EC 3.6.1.22). Catalysed by NAD+ diphosphatase: UFO1_1831.
  NAD+ => Nicotinamide D-ribonucleotide. NAD+ + H2O <=> AMP + Nicotinamide D-ribonucleotide (R00103, EC 3.6.1.22). Catalysed by NAD+ diphosphatase: UFO1_1831.
  Nicotinamide D-ribonucleotide <=> NAD+. ATP + Nicotinamide D-ribonucleotide <=> Diphosphate + NAD+ (R00137, EC 2.7.7.18). Catalysed by nicotinate-nucleotide adenylyltransferase: UFO1_2899.
  NAD+ => NADP+. ATP + NAD+ <=> ADP + NADP+ (R00104, EC 2.7.1.23). Catalysed by NAD+ kinase: UFO1_1961.
  Nicotinamide D-ribonucleotide => Nicotinamide-beta-riboside. Nicotinamide D-ribonucleotide + H2O <=> Nicotinamide-beta-riboside + Orthophosphate (R02323, EC 3.1.3.5). Catalysed by 5'-nucleotidase: UFO1_3592; 5'/3'-nucleotidase: UFO1_2357.
  Nicotinamide-beta-riboside <=> Nicotinamide. Nicotinamide-beta-riboside + Orthophosphate <=> Nicotinamide + alpha-D-Ribose 1-phosphate (R02294, EC 2.4.2.1). Catalysed by purine-nucleoside phosphorylase: UFO1_1342; purine-nucleoside phosphorylase: UFO1_1301.

## Modules complete in this genome
  NAD biosynthesis, aspartate => quinolinate => NAD (M00115)
